A KEGG organism pathway
Organism: Solanum tuberosum (potato) (Eukaryotes > Plants > Eudicots > Nightshade family)
Projected from a reference pathway through KEGG orthologs, so not all of it need apply to this organism.

Reaction sequence 1:
1. Propanoyl-CoA <=> Propenoyl-CoA. Propanoyl-CoA + Oxygen <=> Propenoyl-CoA + Hydrogen peroxide (R12356, EC 1.3.3.6). Catalysed by acyl-CoA oxidase: 102581426, 102592258, 102587406, 102588328, 102586848, 102579351.
2. Propenoyl-CoA <=> 3-Hydroxypropionyl-CoA. 3-Hydroxypropionyl-CoA <=> Propenoyl-CoA + H2O (R03045, EC 4.2.1.17). Catalysed by enoyl-CoA hydratase: 102592794.
3. 3-Hydroxypropionyl-CoA => 3-Hydroxypropanoate. 3-Hydroxypropanoate + CoA <=> 3-Hydroxypropionyl-CoA + H2O (R03158, EC 3.1.2.4). Catalysed by 3-hydroxyisobutyryl-CoA hydrolase: 102588578, 102588338, 102580445, 102597660, 102594320, 102587693, 102598643, 102602750, 102592236, 102586275, 102587372, 102579872, 102594263, 102591947, 102606353.
4. 3-Hydroxypropanoate <=> 3-Oxopropanoate. 3-Hydroxypropanoate + NAD+ <=> 3-Oxopropanoate + NADH + H+ (R01608, EC 1.1.1.59). Catalysed by 3-hydroxyisobutyrate/3-hydroxypropionate dehydrogenase: 102599107.
5. 3-Oxopropanoate => Acetyl-CoA. 3-Oxopropanoate + CoA + NAD+ <=> Acetyl-CoA + CO2 + NADH + H+ (R00705, EC 1.2.1.18, 1.2.1.27). Catalysed by malonate-semialdehyde dehydrogenase (acetylating) / methylmalonate-semialdehyde dehydrogenase: 102600700. Alternatively: 3-Oxopropanoate + CoA + NADP+ <=> Acetyl-CoA + CO2 + NADPH + H+ (R00706, EC 1.2.1.18). Catalysed by malonate-semialdehyde dehydrogenase (acetylating) / methylmalonate-semialdehyde dehydrogenase: 102600700.

Further reactions:
* Propanoyl-CoA <=> Propionyladenylate. Propionyladenylate + CoA <=> AMP + Propanoyl-CoA (R00926, EC 6.2.1.1). Catalysed by acetyl-CoA synthetase: 102581384, acs (102594153).
* Propionyladenylate <=> Propanoate. ATP + Propanoate <=> Diphosphate + Propionyladenylate (R01354, EC 6.2.1.1). Catalysed by acetyl-CoA synthetase: 102581384, acs.
* Thiamin diphosphate + 2-Oxobutanoate => 2-(alpha-Hydroxypropyl)thiamine diphosphate. 2-Oxobutanoate + Thiamin diphosphate <=> 2-(alpha-Hydroxypropyl)thiamine diphosphate + CO2 (R10996, EC 1.2.4.4). Catalysed by 2-oxoisovalerate dehydrogenase E1 component subunit alpha: 102580777, 102601702, 102587414, 102587744, 102581690, 102582020; 2-oxoisovalerate dehydrogenase E1 component subunit beta: 102584009.
* 2-(alpha-Hydroxypropyl)thiamine diphosphate + Enzyme N6-(lipoyl)lysine <=> Enzyme N6-(S-propyldihydrolipoyl)lysine + Thiamin diphosphate (R10997, EC 1.2.4.4). Catalysed by 2-oxoisovalerate dehydrogenase E1 component subunit alpha: 102580777, 102601702, 102587414, 102587744, 102581690, 102582020; 2-oxoisovalerate dehydrogenase E1 component subunit beta: 102584009.
* Enzyme N6-(S-propyldihydrolipoyl)lysine => Enzyme N6-(dihydrolipoyl)lysine + Propanoyl-CoA. Propanoyl-CoA + Enzyme N6-(dihydrolipoyl)lysine <=> CoA + Enzyme N6-(S-propyldihydrolipoyl)lysine (R10998, EC 2.3.1.168). Catalysed by 2-oxoisovalerate dehydrogenase E2 component (dihydrolipoyl transacylase): BCE2 (102589176).
* Enzyme N6-(dihydrolipoyl)lysine => Enzyme N6-(lipoyl)lysine. Enzyme N6-(dihydrolipoyl)lysine + NAD+ <=> Enzyme N6-(lipoyl)lysine + NADH + H+ (R07618, EC 1.8.1.4). Catalysed by dihydrolipoyl dehydrogenase: 102602804, 102599296, 102605442, LPD2 (102577866).
* Acetyl-CoA => Malonyl-CoA. ATP + Acetyl-CoA + HCO3- <=> ADP + Orthophosphate + Malonyl-CoA (R00742, EC 6.4.1.2). Catalysed by acetyl-CoA carboxylase, biotin carboxylase subunit: 102580744; acetyl-CoA carboxylase carboxyl transferase subunit alpha: 102583167, 102584328; acetyl-CoA carboxylase carboxyl transferase subunit beta: accD (4099986); acetyl-CoA carboxylase biotin carboxyl carrier protein: 102579411, 102579008; acetyl-CoA carboxylase / biotin carboxylase 1: 102586340.
* Malonyl-CoA => Acetyl-CoA. Malonyl-CoA <=> Acetyl-CoA + CO2 (R00233, EC 4.1.1.9). Catalysed by malonyl-CoA decarboxylase: 102603404.
* (S)-Methylmalonate semialdehyde => Propanoyl-CoA. (S)-Methylmalonate semialdehyde + CoA + NAD+ <=> Propanoyl-CoA + CO2 + NADH + H+ (R00935, EC 1.2.1.27). Catalysed by malonate-semialdehyde dehydrogenase (acetylating) / methylmalonate-semialdehyde dehydrogenase: 102600700.
* Succinate <=> Succinyl-CoA. GTP + Succinate + CoA <=> GDP + Orthophosphate + Succinyl-CoA (R00432, EC 6.2.1.4). Catalysed by succinyl-CoA synthetase alpha subunit: 102590419, 102594891; succinyl-CoA synthetase beta subunit: 102577781.
* 2-Hydroxybutanoic acid <=> 2-Oxobutanoate. 2-Hydroxybutanoic acid + NAD+ <=> 2-Oxobutanoate + NADH + H+ (R01000, EC 1.1.1.27). Catalysed by L-lactate dehydrogenase: 102604318, LDH-2 (102577778).

This pathway is Propanoate metabolism - Solanum tuberosum (potato).
KEGG pathway sot00640
Class: Metabolism > Carbohydrate metabolism
